Organism: Triticum dicoccoides
Source: MapMan bin assignment (PLAZA 5.0)

Genes assigned to this bin (2):
- LOC119285158 (imidazole glycerol phosphate synthase hisHF, chloroplastic-like)
- LOC119290949 (imidazole glycerol phosphate synthase hisHF, chloroplastic-like)

MapMan bin: Amino acid metabolism > biosynthesis > glutamate family > histidine > imidazoleglycerol-phosphate synthase
Identifier: 4.1.1.2.5
Parent bin: Amino acid metabolism > biosynthesis > glutamate family > histidine
